Trehalose biosynthesis in Caballeronia temeraria

Class: Glycan biosynthesis. Proteins placed by automatic annotation (unreviewed entries).

Member: alpha,alpha-trehalose-phosphate synthase (UDP-forming) (EC 2.4.1.15). Genes: AWB76_00285 (A0A157Z7P6), AWB76_03364 (A0A158B0D3), AWB76_04182 (A0A158BH14)
  D-glucose 6-phosphate + UDP-alpha-D-glucose = alpha,alpha-trehalose 6-phosphate + UDP + H(+) [RHEA:18889]
Member: trehalose-phosphatase (EC 3.1.3.12). Genes: AWB76_04183 (A0A158BH36)
  alpha,alpha-trehalose 6-phosphate + H2O = alpha,alpha-trehalose + phosphate [RHEA:23420]
Other members. Genes: AWB76_02211 (A0A158ADK9), AWB76_02277 (A0A158AH26)
